Propanoate metabolism in Nocardia tenerifensis NBRC 101015
Subsystem of EMBL GEMs Nocardia tenerifensis NBRC 101015, a genome-scale metabolic model of Nocardia tenerifensis NBRC 101015. It holds 3 reactions and 13 genes.
The model file names no subsystems; reactions are grouped by the subsystem or pathway that their identifiers have in BiGG, VMH, KEGG or MetaCyc, so a group may be only a fragment of its pathway.

1. Acetyl-CoA synthase (propionate) (ACS2), EC 6.2.1.17
   ATP + CoA + Propionate (n-C3:0) -> AMP + Propanoyl-CoA + Diphosphate  (cytosol)
   Genes: WP_040730005.1 or WP_040731091.1 or WP_083894752.1 or WP_083895006.1

2. Propionyl-CoA carboxylase (PPCOAC), EC 6.4.1.3
   ATP + Bicarbonate + Propanoyl-CoA -> ADP + H+ + (S)-Methylmalonyl-CoA + Phosphate  (cytosol)
   Genes: WP_051186741.1 or (WP_040732142.1 and WP_040739628.1) or (WP_040733198.1 and WP_051187288.1) or (WP_040738286.1 and WP_051186741.1) or (WP_040739131.1 and WP_040742081.1) or (WP_040739628.1 and WP_040742081.1)

3. (S)-Methylmalonate semialdehyde:NAD+ oxidoreductase (CoA-propanoylating) (MMTSAO), EC 1.2.1.27
   CoA + NAD+ + (S)-Methylmalonate semialdehyde -> CO2 + NADH + Propanoyl-CoA  (cytosol)
   Genes: WP_040737170.1